DUMP biosynthesis in Halopolyspora algeriensis

Class: Pyrimidine metabolism. Proteins placed by automatic annotation (unreviewed entries).

Sub-pathway: dUMP from dCTP
Step 1 of 1: dCTP deaminase (dUMP-forming) (EC 3.5.4.30). Genes: dcd (DFQ14_101508, A0A368W1T3)
  dCTP + 2 H2O = dUMP + NH4(+) + diphosphate [RHEA:19205]

Sub-pathway: dUMP from dCTP (dUTP route)
Step 2 of 2: dUTP diphosphatase (EC 3.6.1.23). Genes: dut (DFQ14_105131, A0A368VV64)
  dUTP + H2O = dUMP + diphosphate + H(+) [RHEA:10248]
